superpathway of heme b biosynthesis from glycine

Organism: Rhodobacter sphaeroides 2.4.1
Source: GCF_000012905Cyc 28.1 (computationally predicted pathway/genome database)

Steps:
[tetrapyrrole biosynthesis II (from glycine)]
1. H+ + glycine + succinyl-CoA => CO2 + coenzyme A + 5-aminolevulinate (EC 2.3.1.37; 5-AMINOLEVULINIC-ACID-SYNTHASE-RXN)
   enzyme: 5-aminolevulinate synthase, encoded by hemA (RSP_2984), hemT (RSP_3028)
2. 2 5-aminolevulinate => H+ + 2 H2O + porphobilinogen (EC 4.2.1.24; PORPHOBILSYNTH-RXN)
   enzyme: delta-aminolevulinic acid dehydratase, encoded by hemB (RSP_2848)
3. H2O + 4 porphobilinogen => 4 ammonium + preuroporphyrinogen (EC 2.5.1.61; OHMETHYLBILANESYN-RXN)
   enzyme: hydroxymethylbilane synthase, encoded by hemC (RSP_0679)
4. preuroporphyrinogen => uroporphyrinogen-III + H2O (EC 4.2.1.75; UROGENIIISYN-RXN)
   enzyme: uroporphyrinogen-III synthase, encoded by RSP_6208
[heme b biosynthesis I (aerobic)]
5. uroporphyrinogen-III + 4 H+ => coproporphyrinogen III + 4 CO2 (EC 4.1.1.37; UROGENDECARBOX-RXN)
   enzyme: uroporphyrinogen decarboxylase, encoded by hemE (RSP_0680)
6. coproporphyrinogen III + dioxygen + 2 H+ => protoporphyrinogen IX + 2 CO2 + 2 H2O (EC 1.3.3.3; RXN0-1461)
   enzyme: coproporphyrinogen oxidase, encoded by hemF (RSP_0682)
7. protoporphyrinogen IX + 3 dioxygen => protoporphyrin IX + 3 hydrogen peroxide (EC 1.3.3.4; PROTOPORGENOXI-RXN)
   no enzyme is linked to this step in the database
8. protoporphyrin IX + Fe2+ => protoheme + 2 H+ (EC 4.99.1.1; PROTOHEMEFERROCHELAT-RXN)
   enzyme: ferrochelatase, encoded by HemH (RSP_1197)

Genes (8): hemA, hemT, hemB, hemC, RSP_6208, hemE, hemF, HemH

Identifier: PWY-5920
Pathway class: Heme b Biosynthesis
Sub-pathways: heme b biosynthesis I (aerobic); tetrapyrrole biosynthesis II (from glycine)
Linked pathways: glycine -> Glycine Biosynthesis
Evidence: computational
